Lysine biosynthesis in Nostoc azollae 0708

Genome GCF_000196515.1 (Cyanobacteriota); 10 of 12 orthologous groups present.

- MetL1, Aspartate kinase (COG0527; EC 2.7.2.4): AAZO_RS10515 (WP_013191234.1, 599 aa)
- Asd, Aspartate-semialdehyde dehydrogenase (COG0136; EC 1.2.1.11): AAZO_RS13930 (WP_013191758.1, 340 aa)
- DapA, 4-hydroxy-tetrahydrodipicolinate synthase (COG0329; EC 4.3.3.7): AAZO_RS13925 (WP_013191757.1, 294 aa)
- DapB, 4-hydroxy-tetrahydrodipicolinate reductase (COG0289; EC 1.17.1.8): AAZO_RS09090 (WP_013191018.1, 278 aa)
- AbgB, N-acetyldiaminopimelate deacetylase (COG1473; EC 3.5.1.47): AAZO_RS07140 (WP_013190720.1, 396 aa), AAZO_RS20770 (WP_013192710.1, 405 aa)
- DapF, Diaminopimelate epimerase (COG0253; EC 5.1.1.7): AAZO_RS06820 (WP_013190670.1, 279 aa)
- LysA, Diaminopimelate decarboxylase (COG0019; EC 4.1.1.20): AAZO_RS22600 (WP_013192940.1, 463 aa), AAZO_RS41550 (WP_266885643.1, 43 aa), AAZO_RS41555 (WP_266885646.1, 156 aa), AAZO_RS41560 (WP_266889590.1, 94 aa)
- LysX, LysW-2-aminoadipate ligase (COG0189; EC 6.3.2.43): AAZO_RS09065 (WP_013191013.1, 320 aa)
- Lys2b, 2-aminoadipate reductase (COG3320; EC 1.2.1.31): AAZO_RS18565 (WP_013192427.1, 505 aa)
- Saccharopine reductase, EC 1.5.1.10 (COG1748): AAZO_RS24110 (WP_013193166.1, 369 aa)
Not found in this genome: DapD (COG2171), ARO8 (COG1167)
